One subsystem of 1769779.3 (emmamglass/ProbioticsAndWomensHealth), a genome-scale metabolic model of Microbulbifer aggregans: 8 reactions and 19 genes.
The model file names no subsystems; reactions are grouped by the subsystem or pathway that their identifiers have in BiGG, VMH, KEGG or MetaCyc, so a group may be only a fragment of its pathway.
Gene identifiers with a prefix, such as hya:HY04AAS1_1631, appear to be sequence matches in KEGG and can belong to other species.

1. 2-phenyl-1,3-propanediol monocarbamate:NAD+ oxidoreductase, EC 1.1.1.1
   2-Phenyl-1,3-propanediol monocarbamate + NAD ⇌ 3-Carbamoyl-2-phenylpropionaldehyde + NADH + H+  (cytosol)
   Genes: hya:HY04AAS1_1631 or micc:AUP74_00267 or smd:Smed_2128 or add:HUW48_05535 or xom:XOO1325

2. 4-hydroxy-5-phenyltetrahydro-1,3-oxazin-2-one:NAD+ oxidoreductase, EC 1.1.1.1
   4-Hydroxy-5-phenyltetrahydro-1,3-oxazin-2-one + NAD → 5-Phenyl-1,3-oxazinane-2,4-dione + NADH + H+  (cytosol)
   Genes: hya:HY04AAS1_1631 or micc:AUP74_00267 or smd:Smed_2128 or add:HUW48_05535 or xom:XOO1325

3. alcophosphamide:NAD+ oxidoreductase, EC 1.1.1.1
   Aldophosphamide + NADH + H+ ⇌ Alcophosphamide + NAD  (cytosol)
   Genes: hya:HY04AAS1_1631 or micc:AUP74_00267 or smd:Smed_2128 or add:HUW48_05535 or xom:XOO1325

4. 4-Glutathionyl Cyclophosphamide Hydrolase, EC 2.5.1.18
   GSH + Aldophosphamide ⇌ 4-Glutathionyl cyclophosphamide + H2O  (cytosol)
   Genes: micc:AUP74_00868 or micc:AUP74_02903 or calt:Cal6303_0328 or micc:AUP74_00249 or thi:THI_2919 or micc:AUP74_02782 or micc:AUP74_00520 or sjp:SJA_C1-19860 or lmir:NCTC12852_01312 or rbd:ALSL_1589 or bxe:Bxe_B1268

5. Demethylcitalopram:Oxygen Oxidoreductase(Deaminating)(Flavin-Containing), EC 1.4.3.4
   Demethylcitalopram + H2O + O2 → Citalopram aldehyde + H2O2 + Methanamine  (cytosol)
   Genes: micc:AUP74_00316 or micc:AUP74_02000

6. Citalopram:oxygen oxidoreductase(deaminating)(flavin-containing), EC 1.4.3.4
   Citalopram + H2O + O2 ⇌ (CH3)2NH + H2O2 + Citalopram aldehyde  (cytosol)
   Genes: micc:AUP74_00316 or micc:AUP74_02000

7. Didemethylcitalopram:Oxygen Oxidoreductase(Deaminating)(Flavin-Containing), EC 1.4.3.4
   Didemethylcitalopram + H2O + O2 → NH3 + H2O2 + Citalopram aldehyde  (cytosol)
   Genes: micc:AUP74_00316 or micc:AUP74_02000

8. tamoxifen,NADPH:oxygen oxidoreductase (N-oxide-forming), EC 1.14.13.8
   Tamoxifen + NADPH + O2 ⇌ Tamoxifen N-oxide + H2O + NADP  (cytosol)
   Genes: toq:HCG51_04390

Subsystem: Drug metabolism - cytochrome P450